One subsystem of Shewanella_hanedai_NWS_MAG_00004_testmultiplegenomes (TheMEMOLab/SalmonMicrobialGenomeAtlas_SMGA), a genome-scale metabolic model of Shewanella hanedai: 56 reactions and 29 genes.

1. 2,3-Cyclic UMP 3-nucleotidohydrolase
   2,3-cyclic UMP(1-) + H2O => 3-UMP(2-) + H+  (cytosol)
   Genes: Shewanella_hanedai_NWS_MAG_00004__testmultiplegenomes.RAST.CDS.2605

2. 2,3-Cyclic CMP 3-nucleotidohydrolase
   2,3-Cyclic CMP + H2O => 3-cmp + H+  (cytosol)
   Genes: Shewanella_hanedai_NWS_MAG_00004__testmultiplegenomes.RAST.CDS.2605

3. 2,3-Cyclic AMP 3-nucleotidohydrolase
   2,3-Cyclic AMP + H2O => 3-AMP(2-) + H+  (cytosol)
   Genes: Shewanella_hanedai_NWS_MAG_00004__testmultiplegenomes.RAST.CDS.2605

4. 2,3-Cyclic GMP 3-nucleotidohydrolase
   2,3-Cyclic GMP + H2O => 3-GMP + H+  (cytosol)
   Genes: Shewanella_hanedai_NWS_MAG_00004__testmultiplegenomes.RAST.CDS.2605

5. Adenylate Kinase, EC 2.7.4.3
   AMP + ATP <=> 2 ADP  (cytosol)
   Genes: Shewanella_hanedai_NWS_MAG_00004__testmultiplegenomes.RAST.CDS.178

6. adenylate kinase (Inorganic triphosphate), EC 2.7.4.3
   AMP + triphosphate(5-) <=> ADP + Diphosphate  (cytosol)
   Genes: Shewanella_hanedai_NWS_MAG_00004__testmultiplegenomes.RAST.CDS.178

7. Adenylate Cyclase, EC 4.6.1.1
   ATP => 3,5-cyclic AMP(1-) + Diphosphate  (cytosol)
   Genes: Shewanella_hanedai_NWS_MAG_00004__testmultiplegenomes.RAST.CDS.1034

8. 3, 5-Cyclic-Nucleotide Phosphodiesterase, EC 3.1.4.17, 3.1.4.53
   3,5-cyclic AMP(1-) + H2O => AMP + H+  (cytosol)
   Genes: Shewanella_hanedai_NWS_MAG_00004__testmultiplegenomes.RAST.CDS.1714 or Shewanella_hanedai_NWS_MAG_00004__testmultiplegenomes.RAST.CDS.1715

9. ADPribose Diphosphatase, EC 3.6.1.13
   ADPribose + H2O => AMP + 2 H+ + alpha-D-Ribose 5-phosphate  (cytosol)
   Genes: Shewanella_hanedai_NWS_MAG_00004__testmultiplegenomes.RAST.CDS.1712

10. Ap4A hydrolase, EC 3.6.1.41
   P(1),P(4)-bis(5-adenosyl) tetraphosphate(4-) + H2O => 2 ADP + 2 H+  (cytosol)
   Genes: Shewanella_hanedai_NWS_MAG_00004__testmultiplegenomes.RAST.CDS.1110

11. 3, 5-Bisphosphate Nucleotidase, EC 3.1.3.7, 3.1.3.97
   H2O + adenosine 3,5-bismonophosphate(4-) => AMP + phosphate  (cytosol)
   Genes: Shewanella_hanedai_NWS_MAG_00004__testmultiplegenomes.RAST.CDS.2530

12. CMP nucleosidase, EC 3.2.2.10
   CMP + H2O => cytosine + alpha-D-Ribose 5-phosphate  (cytosol)
   Genes: Shewanella_hanedai_NWS_MAG_00004__testmultiplegenomes.RAST.CDS.1331

13. Cytidylate Kinase (CMP), EC 2.7.4.14, 2.7.4.25
   ATP + CMP <=> ADP + CDP  (cytosol)
   Genes: Shewanella_hanedai_NWS_MAG_00004__testmultiplegenomes.RAST.CDS.2639

14. Nucleoside-Diphosphate Kinase (ATP:CDP), EC 2.7.4.6
   ATP + CDP <=> ADP + CTP  (cytosol)
   Genes: Shewanella_hanedai_NWS_MAG_00004__testmultiplegenomes.RAST.CDS.611

15. Nucleoside triphosphate pyrophosphorylase (ctp), EC 3.6.1.65, 3.6.1.8, 3.6.1.9
   CTP + H2O => CMP + H+ + Diphosphate  (cytosol)
   Genes: Shewanella_hanedai_NWS_MAG_00004__testmultiplegenomes.RAST.CDS.989

16. Cytidylate Kinase (dCMP), EC 2.7.4.13, 2.7.4.14, 2.7.4.25
   ATP + dCMP <=> ADP + dCDP  (cytosol)
   Genes: Shewanella_hanedai_NWS_MAG_00004__testmultiplegenomes.RAST.CDS.2639

17. Nucleoside-Diphosphate Kinase (ATP:dCDP), EC 2.7.4.6
   ATP + dCDP <=> ADP + dCTP  (cytosol)
   Genes: Shewanella_hanedai_NWS_MAG_00004__testmultiplegenomes.RAST.CDS.611

18. Deoxyuridine Kinase (ATP:Deoxyuridine), EC 2.7.1.145, 2.7.1.21
   ATP + Deoxyuridine => ADP + dUMP + H+  (cytosol)
   Genes: Shewanella_hanedai_NWS_MAG_00004__testmultiplegenomes.RAST.CDS.485

19. Deoxyuridine Phosphorylase, EC 2.4.2.1, 2.4.2.2, 2.4.2.3
   Deoxyuridine + phosphate <=> 2-Deoxy-D-ribose 1-phosphate + uracil  (cytosol)
   Genes: Shewanella_hanedai_NWS_MAG_00004__testmultiplegenomes.RAST.CDS.1572 or Shewanella_hanedai_NWS_MAG_00004__testmultiplegenomes.RAST.CDS.1541

20. Gp4G hydrolase
   P1,P4-Bis(5-guanosyl) tetraphosphate + H2O => 2 GDP + 2 H+  (cytosol)
   Genes: Shewanella_hanedai_NWS_MAG_00004__testmultiplegenomes.RAST.CDS.1110

21. guanosine-5-triphosphate,3-diphosphate diphosphatase, EC 3.6.1.11, 3.6.1.40
   Guanosine 3-diphosphate 5-triphosphate + H2O => H+ + phosphate + Guanosine 3,5-bis(diphosphate)  (cytosol)
   Genes: Shewanella_hanedai_NWS_MAG_00004__testmultiplegenomes.RAST.CDS.2090

22. guanosine-3,5-bis(diphosphate) 3-diphosphatase, EC 3.1.7.2
   H2O + Guanosine 3,5-bis(diphosphate) => GDP + Diphosphate  (cytosol)
   Genes: Shewanella_hanedai_NWS_MAG_00004__testmultiplegenomes.RAST.CDS.251

23. Nucleoside-Diphosphate Kinase (ATP:GDP), EC 2.7.4.6
   ATP + GDP <=> ADP + GTP  (cytosol)
   Genes: Shewanella_hanedai_NWS_MAG_00004__testmultiplegenomes.RAST.CDS.611

24. Nucleoside-Diphosphate Kinase (ATP:DIDP), EC 2.7.4.6
   ATP + dIDP <=> ADP + dITP(4-)  (cytosol)
   Genes: Shewanella_hanedai_NWS_MAG_00004__testmultiplegenomes.RAST.CDS.611

25. Nucleoside-Diphosphate Kinase (ATP:UDP), EC 2.7.4.6
   ATP + UDP <=> ADP + UTP  (cytosol)
   Genes: Shewanella_hanedai_NWS_MAG_00004__testmultiplegenomes.RAST.CDS.611

26. CTP Synthase (NH3), EC 6.3.4.2
   ATP + Ammonium + UTP => ADP + CTP + 2 H+ + phosphate  (cytosol)
   Genes: Shewanella_hanedai_NWS_MAG_00004__testmultiplegenomes.RAST.CDS.990

27. Nucleoside triphosphate pyrophosphorylase (utp), EC 3.6.1.8, 3.6.1.9
   H2O + UTP => H+ + Diphosphate + UMP  (cytosol)
   Genes: Shewanella_hanedai_NWS_MAG_00004__testmultiplegenomes.RAST.CDS.989

28. UMP Kinase, EC 2.7.4.14, 2.7.4.22, 2.7.4.4
   ATP + UMP <=> ADP + UDP  (cytosol)
   Genes: Shewanella_hanedai_NWS_MAG_00004__testmultiplegenomes.RAST.CDS.2633

29. Nucleoside-Diphosphate Kinase (ATP:dUDP), EC 2.7.4.6
   ATP + dUDP <=> ADP + dUTP  (cytosol)
   Genes: Shewanella_hanedai_NWS_MAG_00004__testmultiplegenomes.RAST.CDS.611

30. Nucleoside-Diphosphate Kinase (ATP:IDP), EC 2.7.4.6
   ATP + IDP(3-) <=> ADP + ITP(3-)  (cytosol)
   Genes: Shewanella_hanedai_NWS_MAG_00004__testmultiplegenomes.RAST.CDS.611

31. 5-Nucleotidase (XMP), EC 3.1.3.5
   H2O + Xanthosine 5-phosphate => phosphate + xanthosine  (cytosol)
   Genes: Shewanella_hanedai_NWS_MAG_00004__testmultiplegenomes.RAST.CDS.2204

32. Purine-Nucleoside Phosphorylase (Xanthosine), EC 2.4.2.-, 2.4.2.1
   phosphate + xanthosine <=> alpha-D-Ribose 1-phosphate + Xanthine  (cytosol)
   Genes: Shewanella_hanedai_NWS_MAG_00004__testmultiplegenomes.RAST.CDS.1541 or Shewanella_hanedai_NWS_MAG_00004__testmultiplegenomes.RAST.CDS.1572

33. Purine-Nucleoside Phosphorylase (Adenosine), EC 2.4.2.1
   Adenosine + phosphate <=> Adenine + alpha-D-Ribose 1-phosphate  (cytosol)
   Genes: Shewanella_hanedai_NWS_MAG_00004__testmultiplegenomes.RAST.CDS.1572 or Shewanella_hanedai_NWS_MAG_00004__testmultiplegenomes.RAST.CDS.1541

34. 5-Nucleotidase (dAMP), EC 3.1.3.5, 3.1.3.89
   dAMP(2-) + H2O => 2-deoxyadenosine + phosphate  (cytosol)
   Genes: Shewanella_hanedai_NWS_MAG_00004__testmultiplegenomes.RAST.CDS.2204

35. Deoxyadenosine Deaminase, EC 3.5.4.4
   2-deoxyadenosine + H2O + H+ => Deoxyinosine + Ammonium  (cytosol)
   Genes: Shewanella_hanedai_NWS_MAG_00004__testmultiplegenomes.RAST.CDS.2711

36. 5-Nucleotidase (AMP), EC 3.1.3.5
   AMP + H2O => Adenosine + phosphate  (cytosol)
   Genes: Shewanella_hanedai_NWS_MAG_00004__testmultiplegenomes.RAST.CDS.2532 or Shewanella_hanedai_NWS_MAG_00004__testmultiplegenomes.RAST.CDS.2204

37. nucleoside-triphosphatase (GTP), EC 3.6.1.15, 3.6.1.5, 3.6.5.1
   GTP + H2O => GDP + H+ + phosphate  (cytosol)
   Genes: Shewanella_hanedai_NWS_MAG_00004__testmultiplegenomes.RAST.CDS.1728

38. Nucleoside triphosphate pyrophosphorylase (atp), EC 3.6.1.8, 3.6.1.9
   ATP + H2O => AMP + H+ + Diphosphate  (cytosol)
   Genes: Shewanella_hanedai_NWS_MAG_00004__testmultiplegenomes.RAST.CDS.989

39. Ribonucleoside-Diphosphate Reductase (ADP), EC 1.17.4.1
   ADP + Reduced thioredoxin => dADP + H2O + Oxidized thioredoxin  (cytosol)

40. guanylate kinase (GMPdATP), EC 2.7.4.8
   dATP + GMP <=> dADP + GDP  (cytosol)
   Genes: Shewanella_hanedai_NWS_MAG_00004__testmultiplegenomes.RAST.CDS.249

41. Nucleoside-Diphosphate Kinase (ATP:dADP), EC 2.7.4.6
   ATP + dADP <=> ADP + dATP  (cytosol)
   Genes: Shewanella_hanedai_NWS_MAG_00004__testmultiplegenomes.RAST.CDS.611

42. ATP:AMP Phosphotransferase Ec:2.7.4.11
   ATP + dAMP(2-) <=> ADP + dADP  (cytosol)
   Genes: Shewanella_hanedai_NWS_MAG_00004__testmultiplegenomes.RAST.CDS.178

43. Ribonucleoside-Diphosphate Reductase (GDP), EC 1.17.4.1
   GDP + Reduced thioredoxin => dGDP + H2O + Oxidized thioredoxin  (cytosol)
   Genes: Shewanella_hanedai_NWS_MAG_00004__testmultiplegenomes.RAST.CDS.2092 or Shewanella_hanedai_NWS_MAG_00004__testmultiplegenomes.RAST.CDS.2160

44. Deoxyguanylate Kinase (dGMP:ATP), EC 2.7.4.12, 2.7.4.13, 2.7.4.8
   ATP + dGMP <=> ADP + dGDP  (cytosol)
   Genes: Shewanella_hanedai_NWS_MAG_00004__testmultiplegenomes.RAST.CDS.249

45. Nucleoside-Diphosphate Kinase (ATP:dGDP), EC 2.7.4.6
   ATP + dGDP <=> ADP + dGTP  (cytosol)
   Genes: Shewanella_hanedai_NWS_MAG_00004__testmultiplegenomes.RAST.CDS.611

46. Nucleoside triphosphate pyrophosphorylase (dgtp), EC 3.6.1.-, 3.6.1.19, 3.6.1.9
   dGTP + H2O => dGMP + H+ + Diphosphate  (cytosol)
   Genes: Shewanella_hanedai_NWS_MAG_00004__testmultiplegenomes.RAST.CDS.989

47. 5-Nucleotidase (dGMP), EC 3.1.3.5, 3.1.3.89
   dGMP + H2O => Deoxyguanosine + phosphate  (cytosol)
   Genes: Shewanella_hanedai_NWS_MAG_00004__testmultiplegenomes.RAST.CDS.2204

48. Thymidine Kinase (ATP:Thymidine), EC 2.7.1.145, 2.7.1.21
   ATP + Thymidine => ADP + dTMP + H+  (cytosol)
   Genes: Shewanella_hanedai_NWS_MAG_00004__testmultiplegenomes.RAST.CDS.485

49. DTMP Kinase, EC 2.7.4.12, 2.7.4.13, 2.7.4.9
   ATP + dTMP => ADP + dTDP  (cytosol)

50. Nucleoside-Diphosphate Kinase (ATP:dTDP), EC 2.7.4.6
   ATP + dTDP <=> ADP + dTTP  (cytosol)
   Genes: Shewanella_hanedai_NWS_MAG_00004__testmultiplegenomes.RAST.CDS.611

51. Nucleoside triphosphate pyrophosphorylase (dttp), EC 3.6.1.19, 3.6.1.9
   dTTP + H2O => dTMP + H+ + Diphosphate  (cytosol)
   Genes: Shewanella_hanedai_NWS_MAG_00004__testmultiplegenomes.RAST.CDS.989

52. Adenylosuccinate Synthase, EC 6.3.4.4
   L-aspartate + GTP + IMP => N6-(1,2-Dicarboxyethyl)-AMP + GDP + 2 H+ + phosphate  (cytosol)
   Genes: Shewanella_hanedai_NWS_MAG_00004__testmultiplegenomes.RAST.CDS.441

53. Guanylate Kinase (GMP:ATP), EC 2.7.4.8
   ATP + GMP <=> ADP + GDP  (cytosol)
   Genes: Shewanella_hanedai_NWS_MAG_00004__testmultiplegenomes.RAST.CDS.249

54. GMP Reductase, EC 1.7.1.7
   GMP + 2 H+ + NADPH => IMP + NADP+ + Ammonium  (cytosol)
   Genes: Shewanella_hanedai_NWS_MAG_00004__testmultiplegenomes.RAST.CDS.1437

55. guanosine kinase, EC 2.7.1.73
   ATP + Guanosine => ADP + GMP + H+  (cytosol)
   Genes: Shewanella_hanedai_NWS_MAG_00004__testmultiplegenomes.RAST.CDS.177

56. 5-Nucleotidase (GMP), EC 3.1.3.5
   GMP + H2O => Guanosine + phosphate  (cytosol)
   Genes: Shewanella_hanedai_NWS_MAG_00004__testmultiplegenomes.RAST.CDS.2204

Subsystem: Nucleotide interconversion